IMP biosynthesis via de novo pathway in Candidatus Blochmanniella vafra str. BVAF

Class: Purine metabolism. Proteins placed by automatic annotation (unreviewed entries).

Sub-pathway: 5-amino-1-(5-phospho-D-ribosyl)imidazole-4-carboxamide from 5-amino-1-(5-phospho-D-ribosyl)imidazole-4-carboxylate
Step 2 of 2: adenylosuccinate lyase (EC 4.3.2.2). Genes: purB (BVAF_396, E8Q695)
  N(6)-(1,2-dicarboxyethyl)-AMP = fumarate + AMP [RHEA:16853]
  (2S)-2-[5-amino-1-(5-phospho-beta-D-ribosyl)imidazole-4-carboxamido]succinate = 5-amino-1-(5-phospho-beta-D-ribosyl)imidazole-4-carboxamide + fumarate [RHEA:23920]

Sub-pathway: IMP from 5-formamido-1-(5-phospho-D-ribosyl)imidazole-4-carboxamide
Step 1 of 1: IMP cyclohydrolase (EC 3.5.4.10); phosphoribosylaminoimidazolecarboxamide formyltransferase (EC 2.1.2.3). Genes: purH (BVAF_557, E8Q6G6)
  IMP + H2O = 5-formamido-1-(5-phospho-D-ribosyl)imidazole-4-carboxamide [RHEA:18445]
  (6R)-10-formyltetrahydrofolate + 5-amino-1-(5-phospho-beta-D-ribosyl)imidazole-4-carboxamide = 5-formamido-1-(5-phospho-D-ribosyl)imidazole-4-carboxamide + (6S)-5,6,7,8-tetrahydrofolate [RHEA:22192]
